L-serine biosynthesis in Actinomadura latina

Class: Amino-acid biosynthesis. Proteins placed by automatic annotation (unreviewed entries).

Sub-pathway: L-serine from 3-phospho-D-glycerate
Step 1 of 3: phosphoglycerate dehydrogenase (EC 1.1.1.95); 2-oxoglutarate reductase (EC 1.1.1.399). Genes: HGB48_14165 (A0A846Z2C4)
  (2R)-3-phosphoglycerate + NAD(+) = 3-phosphooxypyruvate + NADH + H(+) [RHEA:12641]
  (R)-2-hydroxyglutarate + NAD(+) = 2-oxoglutarate + NADH + H(+) [RHEA:49612]
Step 2 of 3: phosphoserine transaminase (EC 2.6.1.52). Genes: serC (HGB48_23000, A0A846Z959)
  O-phospho-L-serine + 2-oxoglutarate = 3-phosphooxypyruvate + L-glutamate [RHEA:14329]
  4-(phosphooxy)-L-threonine + 2-oxoglutarate = (R)-3-hydroxy-2-oxo-4-phosphooxybutanoate + L-glutamate [RHEA:16573]
Step 3 of 3: phosphoserine phosphatase (EC 3.1.3.3). Genes: serB (HGB48_05505, A0A846YX31)
  O-phospho-L-serine + H2O = L-serine + phosphate [RHEA:21208]
  O-phospho-D-serine + H2O = D-serine + phosphate [RHEA:24873]
